Folate biosynthesis - Candidatus Thiodictyon syntrophicum
KEGG pathway tsy00790
Organism: Candidatus Thiodictyon syntrophicum (Prokaryotes > Bacteria > other Gammaproteobacteria > Thiodictyon)
The steps and any description are KEGG's general ones. This genome's genes are matched to them by orthology.
Only part of this genome's gene assignments is listed here.
Class: Metabolism > Metabolism of cofactors and vitamins

Tetrahydrofolate biosynthesis, GTP => THF (module M00126, complete in this genome):
Step 1: GTP => Formamidopyrimidine nucleoside triphosphate. GTP + H2O <=> Formamidopyrimidine nucleoside triphosphate (R00428, EC 3.5.4.16). Catalysed by GTP cyclohydrolase IA: THSYN_22445; GTP cyclohydrolase IB: THSYN_28165.
Step 2: Formamidopyrimidine nucleoside triphosphate => 2,5-Diaminopyrimidine nucleoside triphosphate. Formamidopyrimidine nucleoside triphosphate + H2O <=> 2,5-Diaminopyrimidine nucleoside triphosphate + Formate (R05046, EC 3.5.4.16). Catalysed by GTP cyclohydrolase IA: THSYN_22445; GTP cyclohydrolase IB: THSYN_28165.
Step 3: 2,5-Diaminopyrimidine nucleoside triphosphate <=> 2,5-Diamino-6-(5'-triphosphoryl-3',4'-trihydroxy-2'-oxopentyl)-amino-4-oxopyrimidine (R05048, EC 3.5.4.16). Catalysed by GTP cyclohydrolase IA: THSYN_22445; GTP cyclohydrolase IB: THSYN_28165.
Step 4: 2,5-Diamino-6-(5'-triphosphoryl-3',4'-trihydroxy-2'-oxopentyl)-amino-4-oxopyrimidine => 7,8-Dihydroneopterin 3'-triphosphate. 7,8-Dihydroneopterin 3'-triphosphate + H2O <=> 2,5-Diamino-6-(5'-triphosphoryl-3',4'-trihydroxy-2'-oxopentyl)-amino-4-oxopyrimidine (R04639, EC 3.5.4.16). Catalysed by GTP cyclohydrolase IA: THSYN_22445; GTP cyclohydrolase IB: THSYN_28165.
Step 5: 7,8-Dihydroneopterin 3'-triphosphate => Dihydroneopterin phosphate. 7,8-Dihydroneopterin 3'-triphosphate + H2O <=> Dihydroneopterin phosphate + Diphosphate (R04638, EC 3.6.1.67). Catalysed by dihydroneopterin triphosphate diphosphatase: THSYN_05320.
Step 6: Dihydroneopterin phosphate => 7,8-Dihydroneopterin. Reaction R04621.
Step 7: 7,8-Dihydroneopterin => 6-(Hydroxymethyl)-7,8-dihydropterin. 7,8-Dihydroneopterin <=> Glycolaldehyde + 6-(Hydroxymethyl)-7,8-dihydropterin (R03504, EC 4.1.2.25). Catalysed by 7,8-dihydroneopterin aldolase/epimerase/oxygenase: THSYN_12485.
Step 8: 6-(Hydroxymethyl)-7,8-dihydropterin => 6-Hydroxymethyl-7,8-dihydropterin diphosphate. ATP + 6-(Hydroxymethyl)-7,8-dihydropterin <=> AMP + 6-Hydroxymethyl-7,8-dihydropterin diphosphate (R03503, EC 2.7.6.3). Catalysed by 2-amino-4-hydroxy-6-hydroxymethyldihydropteridine diphosphokinase: THSYN_17675.
Step 9: From the product of step 7: 6-(Hydroxymethyl)-7,8-dihydropterin => Dihydropteroate. 6-(Hydroxymethyl)-7,8-dihydropterin + 4-Aminobenzoate <=> Dihydropteroate + H2O (R03066, EC 2.5.1.15). Catalysed by dihydropteroate synthase: THSYN_25950.
Step 10: From the product of step 8: 6-Hydroxymethyl-7,8-dihydropterin diphosphate => Dihydropteroate. 6-Hydroxymethyl-7,8-dihydropterin diphosphate + 4-Aminobenzoate <=> Diphosphate + Dihydropteroate (R03067, EC 2.5.1.15). Catalysed by dihydropteroate synthase: THSYN_25950.
Step 11: Dihydropteroate => Dihydrofolate. ATP + Dihydropteroate + L-Glutamate <=> ADP + Orthophosphate + Dihydrofolate (R02237, EC 6.3.2.12, 6.3.2.17). Catalysed by dihydrofolate synthase / folylpolyglutamate synthase: THSYN_10875.
Step 12: Dihydrofolate <=> Tetrahydrofolate. Tetrahydrofolate + NAD+ <=> Dihydrofolate + NADH + H+ (R00936, EC 1.5.1.3). Catalysed by dihydrofolate reductase: THSYN_03250. Alternatively: Tetrahydrofolate + NADP+ <=> Dihydrofolate + NADPH + H+ (R00939, EC 1.5.1.3). Catalysed by dihydrofolate reductase: THSYN_03250.

PreQ1 biosynthesis, GTP => 7-Aminomethyl-7-deazaguanine (module M00988, complete in this genome):
Step 1: GTP => Formamidopyrimidine nucleoside triphosphate. Reaction R00428 (THSYN_22445, THSYN_28165), as in step 1 of module M00126.
Step 2: Formamidopyrimidine nucleoside triphosphate => 2,5-Diaminopyrimidine nucleoside triphosphate. Reaction R05046 (THSYN_22445, THSYN_28165), as in step 2 of module M00126.
Step 3: 2,5-Diaminopyrimidine nucleoside triphosphate => 2,5-Diamino-6-(5'-triphosphoryl-3',4'-trihydroxy-2'-oxopentyl)-amino-4-oxopyrimidine. Reaction R05048 (THSYN_22445, THSYN_28165), as in step 3 of module M00126.
Step 4: 2,5-Diamino-6-(5'-triphosphoryl-3',4'-trihydroxy-2'-oxopentyl)-amino-4-oxopyrimidine => 7,8-Dihydroneopterin 3'-triphosphate. Reaction R04639 (THSYN_22445, THSYN_28165), as in step 4 of module M00126.
Step 5: 7,8-Dihydroneopterin 3'-triphosphate => 6-Carboxy-5,6,7,8-tetrahydropterin. 7,8-Dihydroneopterin 3'-triphosphate + H2O <=> 6-Carboxy-5,6,7,8-tetrahydropterin + Acetaldehyde + Triphosphate (R09959, EC 4.1.2.50). Catalysed by 6-pyruvoyltetrahydropterin/6-carboxytetrahydropterin synthase: THSYN_01050.
Step 6: 6-Carboxy-5,6,7,8-tetrahydropterin => 7-Carboxy-7-carbaguanine. 6-Carboxy-5,6,7,8-tetrahydropterin <=> 7-Carboxy-7-carbaguanine + Ammonia (R10002, EC 4.3.99.3). Catalysed by 7-carboxy-7-deazaguanine synthase: THSYN_01045.
Step 7: 7-Carboxy-7-carbaguanine => 7-Cyano-7-carbaguanine. 2 ATP + Ammonia + 7-Carboxy-7-carbaguanine <=> 2 AMP + 2 Diphosphate + 7-Cyano-7-carbaguanine (R09978, EC 6.3.4.20). Catalysed by 7-cyano-7-deazaguanine synthase: THSYN_01055.
Step 8: 7-Cyano-7-carbaguanine => 7-Aminomethyl-7-carbaguanine. 7-Aminomethyl-7-carbaguanine + 2 NADP+ <=> 7-Cyano-7-carbaguanine + 2 NADPH + 2 H+ (R07605, EC 1.7.1.13). Catalysed by 7-cyano-7-deazaguanine reductase: THSYN_00320.

Molybdenum cofactor biosynthesis, GTP => molybdenum cofactor (module M00880, complete in this genome):
Step 1: GTP => (8S)-3',8-Cyclo-7,8-dihydroguanosine 5'-triphosphate. GTP + S-Adenosyl-L-methionine + Reduced acceptor <=> (8S)-3',8-Cyclo-7,8-dihydroguanosine 5'-triphosphate + 5'-Deoxyadenosine + L-Methionine + Acceptor (R09394, EC 4.1.99.22). Catalysed by GTP 3',8-cyclase: THSYN_14190.
Step 2: (8S)-3',8-Cyclo-7,8-dihydroguanosine 5'-triphosphate => Precursor Z. (8S)-3',8-Cyclo-7,8-dihydroguanosine 5'-triphosphate + H2O <=> Precursor Z + Diphosphate (R11372, EC 4.6.1.17). Catalysed by cyclic pyranopterin monophosphate synthase: THSYN_02280.
Step 3: Precursor Z => Molybdopterin. Precursor Z + 2 Thiocarboxy-[sulfur-carrier protein] <=> Molybdopterin + 2 Sulfur-carrier protein (R09395, EC 2.8.1.12). Catalysed by molybdopterin synthase catalytic subunit: THSYN_28525.
Step 4: Molybdopterin => Adenylated molybdopterin. ATP + Molybdopterin <=> Diphosphate + Adenylated molybdopterin (R09726, EC 2.7.7.75). Catalysed by molybdopterin adenylyltransferase: THSYN_22075.
Step 5: Adenylated molybdopterin => Molybdoenzyme molybdenum cofactor. Adenylated molybdopterin + Molybdate <=> Molybdoenzyme molybdenum cofactor + AMP + H2O (R09735, EC 2.10.1.1). Catalysed by molybdopterin molybdotransferase: THSYN_22080.

Further reactions:
- GTP => 2,5-Diamino-6-(5-phospho-D-ribosylamino)pyrimidin-4(3H)-one. GTP + 4 H2O <=> Formate + 2,5-Diamino-6-(5-phospho-D-ribosylamino)pyrimidin-4(3H)-one + 2 Orthophosphate (R00425, EC 3.5.4.25). Catalysed by 3,4-dihydroxy 2-butanone 4-phosphate synthase / GTP cyclohydrolase II: THSYN_26070.
- 7,8-Dihydroneopterin 3'-triphosphate => 6-Pyruvoyltetrahydropterin. 7,8-Dihydroneopterin 3'-triphosphate <=> 6-Pyruvoyltetrahydropterin + Triphosphate (R04286, EC 4.2.3.12). Catalysed by 6-pyruvoyltetrahydropterin/6-carboxytetrahydropterin synthase: THSYN_01050.
- 7,8-Dihydroneopterin => 7,8-Dihydroxanthopterin. 7,8-Dihydroneopterin + Oxygen <=> 7,8-Dihydroxanthopterin + Formate + Glycolaldehyde (R11037, EC 1.13.11.81). Catalysed by 7,8-dihydroneopterin aldolase/epimerase/oxygenase: THSYN_12485.
- 7,8-Dihydroneopterin <=> 7,8-Dihydromonapterin (R11073, EC 5.1.99.8). Catalysed by 7,8-dihydroneopterin aldolase/epimerase/oxygenase: THSYN_12485.
- 4-(beta-D-Ribofuranosyl)aniline 5'-phosphate + 6-Hydroxymethyl-7,8-dihydropterin diphosphate => N-[(7,8-Dihydropterin-6-yl)methyl]-4-(beta-D-ribofuranosyl)aniline 5'-phosphate. 6-Hydroxymethyl-7,8-dihydropterin diphosphate + 4-(beta-D-Ribofuranosyl)aniline 5'-phosphate <=> N-[(7,8-Dihydropterin-6-yl)methyl]-4-(beta-D-ribofuranosyl)aniline 5'-phosphate + Diphosphate (R10339, EC 2.5.1.105). Catalysed by 7,8-dihydropterin-6-yl-methyl-4-(beta-D-ribofuranosyl)aminobenzene 5'-phosphate synthase: THSYN_26145.
- Dihydrofolate <=> Folate. Dihydrofolate + NAD+ <=> Folate + NADH + H+ (R02235, EC 1.5.1.3). Catalysed by dihydrofolate reductase: THSYN_03250.
- Folate => Tetrahydrofolate. Tetrahydrofolate + 2 NAD+ <=> Folate + 2 NADH + 2 H+ (R00937, EC 1.5.1.3). Catalysed by dihydrofolate reductase: THSYN_03250.
- Tetrahydrofolate <=> THF-L-glutamate. ATP + Tetrahydrofolate + L-Glutamate <=> ADP + Orthophosphate + THF-L-glutamate (R00942, EC 6.3.2.17). Catalysed by dihydrofolate synthase / folylpolyglutamate synthase: THSYN_10875.
- Folate => Tetrahydrofolate. Tetrahydrofolate + 2 NADP+ <=> Folate + 2 NADPH + 2 H+ (R00940, EC 1.5.1.3). Catalysed by dihydrofolate reductase: THSYN_03250.
- Dihydrofolate <=> Folate. Dihydrofolate + NADP+ <=> Folate + NADPH + H+ (R02236, EC 1.5.1.3). Catalysed by dihydrofolate reductase: THSYN_03250.
- 4a-Hydroxytetrahydrobiopterin => Dihydrobiopterin. 4a-Hydroxytetrahydrobiopterin <=> Dihydrobiopterin + H2O (R04734, EC 4.2.1.96). Catalysed by 4a-hydroxytetrahydrobiopterin dehydratase: THSYN_31700.
- 7,8-Dihydrobiopterin => Tetrahydrobiopterin. Tetrahydrobiopterin + NADP+ <=> 7,8-Dihydrobiopterin + NADPH + H+ (R11765, EC 1.5.1.3). Catalysed by dihydrofolate reductase: THSYN_03250.
- Molybdoenzyme molybdenum cofactor => Guanylyl molybdenum cofactor. Molybdoenzyme molybdenum cofactor + GTP <=> Guanylyl molybdenum cofactor + Diphosphate (R11581, EC 2.7.7.77). Catalysed by molybdenum cofactor guanylyltransferase: THSYN_31695.
- Chorismate => 4-Amino-4-deoxychorismate. Chorismate + L-Glutamine <=> 4-Amino-4-deoxychorismate + L-Glutamate (R01716, EC 2.6.1.85). Catalysed by para-aminobenzoate synthetase component I: THSYN_31745.
- 4-Amino-4-deoxychorismate => 4-Aminobenzoate. 4-Amino-4-deoxychorismate <=> 4-Aminobenzoate + Pyruvate (R05553, EC 4.1.3.38). Catalysed by 4-amino-4-deoxychorismate lyase: THSYN_16070.
- 7,8-Dihydromethanopterin => 5,6,7,8-Tetrahydromethanopterin. 5,6,7,8-Tetrahydromethanopterin + Acceptor <=> 7,8-Dihydromethanopterin + Reduced acceptor (R10802, EC 1.5.99.15). Catalysed by dihydromethanopterin reductase (acceptor): THSYN_32925.
- 5-Phospho-alpha-D-ribose 1-diphosphate + 4-Hydroxybenzoate => 4-(beta-D-Ribofuranosyl)phenol 5'-phosphate. 5-Phospho-alpha-D-ribose 1-diphosphate + 4-Hydroxybenzoate <=> 4-(beta-D-Ribofuranosyl)phenol 5'-phosphate + CO2 + Diphosphate (R11102, EC 2.4.2.54). Catalysed by beta-ribofuranosylaminobenzene 5'-phosphate synthase: THSYN_31795.
- THF-polyglutamate <=> THF-polyglutamate. ATP + THF-polyglutamate(n) + L-Glutamate <=> ADP + Orthophosphate + THF-polyglutamate(n+1) (R04241, EC 6.3.2.17). Catalysed by dihydrofolate synthase / folylpolyglutamate synthase: THSYN_10875.

Modules complete in this genome:
- Tetrahydrofolate biosynthesis, GTP => THF (M00126)
- Molybdenum cofactor biosynthesis, GTP => molybdenum cofactor (M00880)
- PreQ1 biosynthesis, GTP => 7-Aminomethyl-7-deazaguanine (M00988)
